2-deoxy-D-ribose 1-phosphate degradation in Sapajus apella

Class: Carbohydrate degradation. Proteins placed by automatic annotation (unreviewed entries).

Sub-pathway: D-glyceraldehyde 3-phosphate and acetaldehyde from 2-deoxy-alpha-D-ribose 1-phosphate
Step 2 of 2: deoxyribose-phosphate aldolase (EC 4.1.2.4). Genes: DERA (A0A6J3FV27)
  2-deoxy-D-ribose 5-phosphate = D-glyceraldehyde 3-phosphate + acetaldehyde [RHEA:12821]
